Organism: Actinobacillus indolicus. Proteins placed by automatic annotation (unreviewed entries).

Sub-pathway: CTP from cytidine
Step 1 of 3: uridine/cytidine kinase (EC 2.7.1.48). Genes: udk (EXH44_10525, A0A4P7CN98)
  uridine + ATP = UMP + ADP + H(+) [RHEA:16825]
  cytidine + ATP = CMP + ADP + H(+) [RHEA:24674]

Pathway: CTP biosynthesis via salvage pathway (pyrimidine metabolism) in Actinobacillus indolicus.
